Organism: Brucella neotomae 5K33. Proteins placed by automatic annotation (unreviewed entries).

Sub-pathway: glutaryl-CoA from L-lysine
Step 6 of 6: dihydrolipoyllysine-residue succinyltransferase (EC 2.3.1.61). Genes: BANG_00057 (A0A7U8K885)
  N(6)-[(R)-dihydrolipoyl]-L-lysyl-[protein] + succinyl-CoA = N(6)-[(R)-S(8)-succinyldihydrolipoyl]-L-lysyl-[protein] + CoA [RHEA:15213]

Pathway: L-lysine degradation via saccharopine pathway (amino-acid degradation) in Brucella neotomae 5K33.
